Organism: Paludibacter jiangxiensis. Proteins placed by automatic annotation (unreviewed entries).

Sub-pathway: L-serine from 3-phospho-D-glycerate
Step 2 of 3: phosphoserine transaminase (EC 2.6.1.52). Genes: serC (PJIAN_4658, A0A161LT68)
  O-phospho-L-serine + 2-oxoglutarate = 3-phosphooxypyruvate + L-glutamate [RHEA:14329]
  4-(phosphooxy)-L-threonine + 2-oxoglutarate = (R)-3-hydroxy-2-oxo-4-phosphooxybutanoate + L-glutamate [RHEA:16573]
Step 3 of 3: phosphoserine phosphatase (EC 3.1.3.3). Genes: PJIAN_3244 (A0A170ZR59)
  O-phospho-D-serine + H2O = D-serine + phosphate [RHEA:24873]
  O-phospho-L-serine + H2O = L-serine + phosphate [RHEA:21208]

Pathway: L-serine biosynthesis (amino-acid biosynthesis) in Paludibacter jiangxiensis.
